Tetrahydrofolate biosynthesis in Mycobacterium riyadhense

Class: Cofactor biosynthesis. Proteins placed by automatic annotation (unreviewed entries).

Sub-pathway: 2-amino-4-hydroxy-6-hydroxymethyl-7,8-dihydropteridine diphosphate from 7,8-dihydroneopterin triphosphate
Step 3 of 4: dihydroneopterin aldolase (EC 4.1.2.25); 7,8-dihydroneopterin oxygenase (EC 1.13.11.81). Genes: AWC22_25260 (A0A1X2C3D4)
  7,8-dihydroneopterin = 6-hydroxymethyl-7,8-dihydropterin + glycolaldehyde [RHEA:10540]
  7,8-dihydroneopterin + O2 = 7,8-dihydroxanthopterin + glycolaldehyde + formate + H(+) [RHEA:45332]
Step 4 of 4: 2-amino-4-hydroxy-6-hydroxymethyldihydropteridine diphosphokinase (EC 2.7.6.3). Genes: AWC22_25255 (A0A1X2C396)
  6-hydroxymethyl-7,8-dihydropterin + ATP = (7,8-dihydropterin-6-yl)methyl diphosphate + AMP + H(+) [RHEA:11412]

Sub-pathway: 7,8-dihydrofolate from 2-amino-4-hydroxy-6-hydroxymethyl-7,8-dihydropteridine diphosphate and 4-aminobenzoate
Step 1 of 2: dihydropteroate synthase (EC 2.5.1.15). Genes: AWC22_25265 (A0A1X2C341)
  (7,8-dihydropterin-6-yl)methyl diphosphate + 4-aminobenzoate = 7,8-dihydropteroate + diphosphate [RHEA:19949]

Sub-pathway: 5,6,7,8-tetrahydrofolate from 7,8-dihydrofolate
Step 1 of 1: dihydrofolate reductase (EC 1.5.1.3). Genes: AWC22_09020 (A0A1X2DG53)
  (6S)-5,6,7,8-tetrahydrofolate + NADP(+) = 7,8-dihydrofolate + NADPH + H(+) [RHEA:15009]

Not placed at a step:
Other members. Genes: AWC22_05455 (A0A1X2BAI4)
